Organism: Homo sapiens

Components:
MTERF4 (Transcription termination factor 4, mitochondrial, UniProt Q7Z6M4)
MND1 (Meiotic nuclear division protein 1 homolog, UniProt Q9BWT6)
PSMC3IP (Homologous-pairing protein 2 homolog, UniProt Q9P2W1)

hu.MAP: huMAP3_01164.1
Evidence: machine learning method evidence used in automatic assertion (ECO:0008004)

Complex: Predicted complex MND1-MTERF4-PSMC3IP
Complex Portal accession: CPX-19378